Chloroalkane and chloroalkene degradation - Crassaminicella indica
KEGG pathway cras00625
Organism: Crassaminicella indica (Prokaryotes > Bacteria > Clostridia > Crassaminicella)
The steps and any description are KEGG's general ones. This genome's genes are matched to them by orthology.
Class: Metabolism > Xenobiotics biodegradation and metabolism

Reactions
* trans-3-Chloro-2-propene-1-ol => trans-3-Chloroallyl aldehyde. trans-3-Chloro-2-propene-1-ol + NAD+ <=> trans-3-Chloroallyl aldehyde + NADH + H+ (R05233, EC 1.1.1.1). Catalysed by acetaldehyde dehydrogenase / alcohol dehydrogenase: adhE (KVH43_05295).
* cis-3-Chloro-2-propene-1-ol => cis-3-Chloroallyl aldehyde. cis-3-Chloro-2-propene-1-ol + NAD+ <=> cis-3-Chloroallyl aldehyde + NADH + H+ (R05234, EC 1.1.1.1). Catalysed by acetaldehyde dehydrogenase / alcohol dehydrogenase: adhE.
